# Exopolysaccharide biosynthesis - Ectopseudomonas oleovorans
KEGG pathway ppse00543
Organism: Ectopseudomonas oleovorans (Prokaryotes > Bacteria > other Gammaproteobacteria > Ectopseudomonas)
Genes are placed on KEGG's reference pathway by orthology. The organism may not use every step.
Class: Metabolism > Glycan biosynthesis and metabolism

Extracellular polysaccharides or exopolysaccharides (EPS) are diverse macromolecules synthesized by microorganisms and secreted into the surrounding environment. Major parts of biofilms for bacterial communities are formed by exopolysaccharides, such as colonic acid, alginate, Psl polysaccharide, poly-N-acetyl-glucosamine and vibrio polysaccharide. Other examples of EPSs include amylovoran and stewartan in plant-pathogenic bacteria, as well as industrially used xanthan.

Genes
BN5_4134: capsular polysaccharide biosynthesis protein [K20997]
rfbN (BN5_4132): glycosyl transferase, group 2 family protein [K25205]
pslF (BN5_4129): glycosyl transferase, group 1 family protein [K20999]
pslH (BN5_4127): putative 44,6 kDa protein in cps region [K21001]
pslI (BN5_4126): glycosyl transferase, group 1 family protein [K21002]
cysE (BN5_3270): serine O-acetyltransferase [K00640; EC 2.3.1.30]
